Organism: Catellatospora citrea. Proteins placed by automatic annotation (unreviewed entries).

Sub-pathway: sn-glycerol 3-phosphate from glycerol
Step 1 of 1: glycerol kinase (EC 2.7.1.30). Genes: glpK (Cci01nite_54380, A0A8J3KS78)
  glycerol + ATP = sn-glycerol 3-phosphate + ADP + H(+) [RHEA:21644]

Pathway: glycerol degradation via glycerol kinase pathway (polyol metabolism) in Catellatospora citrea.
